starch biosynthesis

Organism: Linum usitatissimum
Source: FlaxCyc enzyme list, placed on PMN pathways by enzyme name (computationally predicted pathway/genome database)

Identifier: PWY-622
Pathway class: Glycogen and Starch Biosynthesis
Part of: superpathway of sucrose and starch metabolism I (non-photosynthetic tissue)
Linked pathways: 3-phospho-D-glycerate -> Calvin-Benson-Bassham cycle; β-D-fructofuranose 6-phosphate -> Calvin-Benson-Bassham cycle; starch -> starch degradation II
Expected taxonomic range: Rhodophyta; Cyanobacteriota; Viridiplantae
Evidence in the reference record: experimental
References: PMID 10929100, 18400487, 23393426, 18815382, 11208806, 21185717, 12239416

Summary (from the reference record of this pathway):
General Background Glycogen and starch, megadalton-sized glucose polymers, are the major reservoir of readily available energy and carbon compounds in most living organisms, ranging from archaea, eubacteria and yeasts, up to higher eukaryotes including plants and animals. Only parasites seem to lack enzymes for the metabolism of these compounds [PMID 12175798]. The linkages between the glucose units in glycogen are comprised of approximately 90% α-1,4 linkages, with the remainder being α-1,6 branch glucosyl linkages. The average chain length is about 12 to 14 glucose units. T he structure of starch in higher plants differs from that of glycogen in animals and bacteria in that amylopectin, a major component of starch, has a highly organized structure designated as tandem-cluster structure, in which the structural unit clusters are tandem-linked to form amylopectin molecules. The tandem-cluster structure of amylopectin is considered to be synthesized by concerted reactions catalyzed by three classes of enzymes, i.e. starch synthase, starch branching enzyme and starch debranching enzyme, each of which is composed of multiple isozymes having different contribution to the cluster structure. In contrast, it is generally accepted that glycogen can be synthesized by a single form of glycogen synthase and glycogen branching enzyme in animals and bacteria. Glycogen and starch synthases are classified in two large and distinct famillies: the mammalian and yeast enzymes utilize UDP-α-D-glucose as the glucosyl group donor (see glycogen biosynthesis), while bacterial and plant enzymes prefer ADP-α-D-glucose (see glycogen biosynthesis I (from ADP-D-Glucose) and starch biosynthesis). It has been reported that cyanobacteria synthesize glycogen while red algae produce floridean-starch with structure that is intermediate between starch and glycogen, and that green algae accumulate amylopectin-like polysaccharides. However, some cyanobacteria have distinct α-polyglucans (which were designated as semi-amylopectin), making them a transition point between glycogen and starch biosynthesis [PMID 15695453]. About This Pathway Starch is an α-glucan. Its counter part in animals is glycogen. There are two types of starch: amylose and amylopectin. Amylose contains up to several thousand α-glucosyl units linked almost exclusively in α(1->4) linkage with very few branches of α(1->6) linkage. Amylose accounts for 30% of starch. Amylopectin, on the other hand is a much more branched molecule and contains up to several million glucosyl residues. Amylopectin accounts for 70% of starch. Starch is synthesized in plastids, including chloroplasts in photosynthetic tissues and amyloplasts in non-photosynthetic tissues such as seeds, roots, and tubers. Starch synthesized in chloroplasts of photosynthetic tissues is degraded to hexoses during the dark period. The derived hexoses are exported to the cytosol and used in sucrose synthesis. But the majority of hexoses derived from starch degradation are converted to triose phosphate which is then transported to the cytosol for sucrose synthesis. Sucrose can be readily transported to non-photosynthetic tissues to support plant growth or for starch synthesis in amyloplasts. The starch biosynthesis pathway depicted here includes both chloroplast and amyloplast pathways. The starting point for chloroplast pathway is fructose-6-phosphate, a product of photosynthetic carbon fixation. The starting point for amyloplast pathway is glucose-1-phosphate, a product of sucrose degradation. Studies from potato, pea, and maize indicate that glucose-6-phosphate, in addition to glucose-1-phosphate, can be imported into the amyloplast and can serve as the starting point for starch biosynthesis [PMID 10929100].

Reaction steps:
1. β-D-fructofuranose 6-phosphate <=> α-D-glucose 6-phosphate (EC 5.3.1.9; PGLUCISOM-RXN)
   enzyme: glucose-6-phosphate isomerase, encoded by LUS10007154.G, LUS10015959.G, LUS10010808.G, LUS10000767.G
2. D-glucopyranose 6-phosphate <=> α-D-glucopyranose 1-phosphate (EC 5.4.2.2; PHOSPHOGLUCMUT-RXN)
   enzyme: phosphoglucomutase, encoded by LUS10040402.G, LUS10027400.G, LUS10003712.G, LUS10021777.G, LUS10023518.G, LUS10031669.G, LUS10001596.G, LUS10034595.G, LUS10015835.G
3. H+ + α-D-glucopyranose 1-phosphate + ATP => ADP-α-D-glucose + diphosphate (EC 2.7.7.27; GLUC1PADENYLTRANS-RXN)
   enzyme: glucose-1-phosphate adenylyltransferase, encoded by LUS10040437.G, LUS10042456.G, LUS10016069.G, LUS10034053.G, LUS10026213.G, LUS10010515.G, LUS10010088.G, LUS10007209.G, LUS10025187.G, LUS10023553.G
4. ADP-α-D-glucose + a (1→4)-α-D-glucan => ADP + a (1→4)-α-D-glucan (EC 2.4.1.21; GLYCOGENSYN-RXN)
   enzyme: glycogen synthase, encoded by LUS10020044.G, LUS10038491.G, LUS10028133.G, LUS10018116.G, LUS10033014.G, LUS10015371.G, LUS10023319.G, LUS10006780.G, LUS10042837.G, LUS10022398.G
5. a (1→4)-α-D-glucan => a (1,6)-α-D-glucosyl-(1,4)-α-glucan (EC 2.4.1.18; RXN-14371)
   enzyme: 1,4-alpha-glucan branching enzyme, encoded by LUS10016012.G, LUS10027725.G, LUS10014382.G, LUS10023878.G, LUS10003674.G, LUS10003675.G, LUS10012264.G, LUS10000912.G
6. n (1,6)-α-D-glucosyl-(1,4)-α-glucan + n H2O => n maltooligosaccharide + n (1,6)-α-D-glucosyl-(1,4)-α-glucan (EC 3.2.1.68; RXN-14380)
   enzyme: Isoamylase, encoded by LUS10036474.G, LUS10000661.G, LUS10017149.G, LUS10017150.G, LUS10027999.G, LUS10021586.G
7. n (1,6)-α-D-glucosyl-(1,4)-α-glucan => n amylopectin (RXN-14374; location: chloroplast stroma)
   no enzyme is linked to this step in the database
8. ADP-α-D-glucose + n (1→4)-α-D-glucan => ADP + n α-amylose (EC 2.4.1.242; RXN-14378)
   no enzyme is linked to this step in the database
   follows step 4
9. n α-amylose => n amylopectin (EC 2.4.1.18; RXN-14372)
   no enzyme is linked to this step in the database
10. n amylopectin + α-amylose => n starch (RXN-14373)
   no enzyme is linked to this step in the database
   follows step 8, 7

Genes (47): LUS10007154.G, LUS10015959.G, LUS10010808.G, LUS10000767.G, LUS10040402.G, LUS10027400.G, LUS10003712.G, LUS10021777.G, LUS10023518.G, LUS10031669.G, LUS10001596.G, LUS10034595.G, LUS10015835.G, LUS10040437.G, LUS10042456.G, LUS10016069.G, LUS10034053.G, LUS10026213.G, LUS10010515.G, LUS10010088.G, LUS10007209.G, LUS10025187.G, LUS10023553.G, LUS10020044.G, LUS10038491.G, LUS10028133.G, LUS10018116.G, LUS10033014.G, LUS10015371.G, LUS10023319.G, LUS10006780.G, LUS10042837.G, LUS10022398.G, LUS10016012.G, LUS10027725.G, LUS10014382.G, LUS10023878.G, LUS10003674.G, LUS10003675.G, LUS10012264.G, LUS10000912.G, LUS10036474.G, LUS10000661.G, LUS10017149.G, LUS10017150.G, LUS10027999.G, LUS10021586.G
